Trehalose biosynthesis in Streptomyces ferrugineus

Class: Glycan biosynthesis. Proteins placed by automatic annotation (unreviewed entries).

Member: trehalose-phosphatase (EC 3.1.3.12). Genes: otsB (IM697_03535, A0A7M2SNE3)
  alpha,alpha-trehalose 6-phosphate + H2O = alpha,alpha-trehalose + phosphate [RHEA:23420]
Other members. Genes: treZ (IM697_32600, A0A7M2SFM1)
